EMBL GEMs Paenibacillus pasadenensis DSM 19293: Nucleotide Salvage Pathway
Organism: Paenibacillus pasadenensis DSM 19293
89 reactions and 56 genes.
The model file names no subsystems; reactions are grouped by the subsystem or pathway that their identifiers have in BiGG, VMH, KEGG or MetaCyc, so a group may be only a fragment of its pathway.

reaction | equation | compartment | EC | gene rule | PMID
Adenylate kinase | AMP + ATP ⇌ 2 ADP | cytosol | 2.7.4.3 | WP_028598216.1 | -
ATP amine hydrolysis (spontaneous) | ATP + H+ + H2O → ITP + Ammonium | cytosol | 3.5.4.18 | none (spontaneous) | -
Nucleoside-triphosphatase (ITP) | H2O + ITP → H+ + IDP + Phosphate | cytosol | 3.6.1.5 | WP_028596890.1 | -
Nucleoside triphosphate pyrophosphorylase (itp) | H2O + ITP → H+ + IMP + Diphosphate | cytosol | 3.6.1.8 | WP_084136935.1 | -
Cytosine deaminase | Cytosine + H+ + H2O → Ammonium + Uracil | cytosol | 3.5.4.1 | WP_084137478.1 | -
Deoxyuridine phosphorylase | Deoxyuridine + Phosphate ⇌ 2-Deoxy-D-ribose 1-phosphate + Uracil | cytosol | 2.4.2.4 | WP_028597282.1 | -
Purine-nucleoside phosphorylase (Deoxyadenosine) | Deoxyadenosine + Phosphate ⇌ 2-Deoxy-D-ribose 1-phosphate + Adenine | cytosol | 2.4.2.1 | WP_028597283.1 or WP_028599831.1 | -
Purine-nucleoside phosphorylase (Deoxyguanosine) | Deoxyguanosine + Phosphate ⇌ 2-Deoxy-D-ribose 1-phosphate + Guanine | cytosol | 2.4.2.4 | WP_028597283.1 or WP_028599831.1 | -
Purine-nucleoside phosphorylase (Deoxyinosine) | Deoxyinosine + Phosphate ⇌ 2-Deoxy-D-ribose 1-phosphate + Hypoxanthine | cytosol | 2.4.2.4 | WP_028597283.1 or WP_028599831.1 | -
Thymidine phosphorylase | Phosphate + Thymidine ⇌ 2-Deoxy-D-ribose 1-phosphate + Thymine | cytosol | 2.4.2.4 | WP_028597282.1 | -
Hypoxanthine dehydrogenase | H2O + Hypoxanthine + NAD+ → H+ + NADH + Xanthine | cytosol | 1.17.1.4 | WP_028598492.1 or WP_043111183.1 or WP_052333098.1 or WP_084136955.1 or WP_084137053.1 | -
Purine-nucleoside phosphorylase (Xanthosine) | Phosphate + Xanthosine ⇌ Alpha-D-Ribose 1-phosphate + Xanthine | cytosol | 2.4.2.1 | WP_028597283.1 or WP_028599831.1 | -
Purine-nucleoside phosphorylase (Adenosine) | Adenosine + Phosphate ⇌ Adenine + Alpha-D-Ribose 1-phosphate | cytosol | 2.4.2.1 | WP_028597283.1 or WP_028599831.1 | -
Adenine deaminase | Adenine + H+ + H2O → Hypoxanthine + Ammonium | cytosol | 3.5.4.2 | WP_028599364.1 | -
Hypoxanthine phosphoribosyltransferase (Hypoxanthine) | Hypoxanthine + 5-Phospho-alpha-D-ribose 1-diphosphate → IMP + Diphosphate | cytosol | 2.4.2.8 | WP_028598296.1 | -
Purine-nucleoside phosphorylase (Inosine) | Inosine + Phosphate ⇌ Hypoxanthine + Alpha-D-Ribose 1-phosphate | cytosol | 2.4.2.15 | WP_028597283.1 or WP_028599831.1 | -
Purine-nucleoside phosphorylase (Guanosine) | Guanosine + Phosphate ⇌ Guanine + Alpha-D-Ribose 1-phosphate | cytosol | 2.4.2.15 | WP_028597283.1 or WP_028599831.1 | -
Guanine deaminase | Guanine + H+ + H2O → Ammonium + Xanthine | cytosol | 3.5.4.3 | WP_028598493.1 | -
Xanthine dehydrogenase | H2O + NAD+ + Xanthine → H+ + NADH + Urate | cytosol | 1.17.1.4 | WP_028598492.1 or WP_043111183.1 or WP_052333098.1 or WP_084136955.1 or WP_084137053.1 | -
Xanthine phosphoribosyltransferase | 5-Phospho-alpha-D-ribose 1-diphosphate + Xanthine → Diphosphate + Xanthosine 5'-phosphate | cytosol | 2.4.2.8 | WP_028599546.1 or WP_052333205.1 | -
5'-nucleotidase (XMP) | H2O + Xanthosine 5'-phosphate → Phosphate + Xanthosine | cytosol | 3.1.3.5 | WP_052333075.1 | -
Xanthosine hydrolase | H2O + Xanthosine → D-Ribose + Xanthine | cytosol | 3.2.2.1 | WP_028598226.1 or WP_043111723.1 or WP_052333660.1 | -
Guanine phosphoribosyltransferase | Guanine + 5-Phospho-alpha-D-ribose 1-diphosphate → GMP + Diphosphate | cytosol | 2.4.2.8 | WP_028597532.1 or WP_028598296.1 | -
Guanylate kinase (GMP:ATP) | ATP + GMP ⇌ ADP + GDP | cytosol | 2.7.4.8 | WP_043110725.1 | -
5'-nucleotidase (GMP) | GMP + H2O → Guanosine + Phosphate | cytosol | 3.1.3.5 | WP_052333075.1 | -
Pyrimidine-nucleoside phosphorylase (uracil) | Phosphate + Uridine ⇌ Alpha-D-Ribose 1-phosphate + Uracil | cytosol | 2.4.2.3 | WP_028597282.1 | -
Uracil phosphoribosyltransferase | 5-Phospho-alpha-D-ribose 1-diphosphate + Uracil → Diphosphate + UMP | cytosol | 2.4.2.9 | WP_028596988.1 or WP_028598961.1 | -
5'-nucleotidase (UMP) | H2O + UMP → Phosphate + Uridine | cytosol | 3.1.3.5 | WP_028597646.1 or WP_052332907.1 or WP_052333075.1 or WP_052333387.1 | -
Uridine kinase  ATPUridine | ATP + Uridine → ADP + H+ + UMP | cytosol | 2.7.1.48 | WP_028598646.1 or WP_084137104.1 | -
UMP kinase | ATP + UMP ⇌ ADP + UDP | cytosol | 2.7.4.4 | WP_028597404.1 or WP_043111592.1 | -
Uridine kinase (GTP:Uridine) | GTP + Uridine → GDP + H+ + UMP | cytosol | 2.7.1.48 | WP_028598646.1 or WP_084137104.1 | -
Adenine phosphoribosyltransferase | Adenine + 5-Phospho-alpha-D-ribose 1-diphosphate → AMP + Diphosphate | cytosol | 2.4.2.8 | WP_028597532.1 | -
Cytidylate kinase (CMP) | ATP + CMP ⇌ ADP + CDP | cytosol | 2.7.4.25 | WP_043111592.1 | -
Nucleoside-diphosphate kinase (ATP:CDP) | ATP + CDP ⇌ ADP + CTP | cytosol | 2.7.4.6 | WP_028597233.1 or WP_028599771.1 | -
Nucleoside-triphosphatase (CTP) | CTP + H2O → CDP + H+ + Phosphate | cytosol | 3.6.1.5 | WP_028596890.1 | -
Ribonucleoside-diphosphate reductase (CDP) | CDP + Reduced thioredoxin → DCDP + H2O + Oxidized thioredoxin | cytosol | 1.17.4.1 | WP_028599517.1 or WP_043111532.1 | -
Cytidylate kinase (dCMP) | ATP + DCMP ⇌ ADP + DCDP | cytosol | 2.7.4.25 | WP_043111592.1 | -
Nucleoside-diphosphate kinase (ATP:dCDP) | ATP + DCDP ⇌ ADP + DCTP | cytosol | 2.7.4.6 | WP_028597233.1 or WP_028599771.1 | -
Nucleoside triphosphate pyrophosphorylase (dctp) | DCTP + H2O → DCMP + H+ + Diphosphate | cytosol | 3.6.1.65 | WP_084136935.1 | -
5'-nucleotidase (dCMP) | DCMP + H2O → Deoxycytidine + Phosphate | cytosol | 3.1.3.89 | WP_052333075.1 | -
Deoxycytidine deaminase | Deoxycytidine + H+ + H2O → Deoxyuridine + Ammonium | cytosol | 3.5.4.5 | WP_028597055.1 | -
Deoxyuridine kinase (ATP:Deoxyuridine) | ATP + Deoxyuridine → ADP + DUMP + H+ | cytosol | 2.7.1.21 | WP_028597280.1 | -
5'-nucleotidase (dUMP) | DUMP + H2O → Deoxyuridine + Phosphate | cytosol | 3.1.3.89 | WP_028597646.1 or WP_052332907.1 or WP_052333075.1 or WP_052333387.1 | -
Thymidylate synthase | DUMP + 5,10-Methylenetetrahydrofolate → 7,8-Dihydrofolate + DTMP | cytosol | 2.1.1.45 | WP_028597674.1 | -
DTMP kinase | ATP + DTMP ⇌ ADP + DTDP | cytosol | 2.7.4.9 | WP_028598281.1 | -
Nucleoside-diphosphate kinase (ATP:dTDP) | ATP + DTDP ⇌ ADP + DTTP | cytosol | 2.7.4.6 | WP_028597233.1 or WP_028599771.1 | -
Nucleoside triphosphate pyrophosphorylase (dttp) | DTTP + H2O → DTMP + H+ + Diphosphate | cytosol | 3.6.1.19 | WP_084136935.1 | -
5'-nucleotidase (dTMP) | DTMP + H2O → Phosphate + Thymidine | cytosol | 3.1.3.89 | WP_028597646.1 or WP_052332907.1 or WP_052333075.1 or WP_052333387.1 | -
Thymidine kinase (ATP:thymidine) | ATP + Thymidine → ADP + DTMP + H+ | cytosol | 2.7.1.21 | WP_028597280.1 | -
Uridylate kinase (dUMP) | ATP + DUMP ⇌ ADP + DUDP | cytosol | 2.7.4.9 | WP_028597404.1 or WP_028598281.1 or WP_043111592.1 | -
Nucleoside-diphosphate kinase (ATP:dUDP) | ATP + DUDP ⇌ ADP + DUTP | cytosol | 2.7.4.6 | WP_028597233.1 or WP_028599771.1 | -
DUTP diphosphatase | DUTP + H2O → DUMP + H+ + Diphosphate | cytosol | 3.6.1.23 | WP_028597384.1 | -
Nucleoside triphosphate pyrophosphorylase (ctp) | CTP + H2O → CMP + H+ + Diphosphate | cytosol | 3.6.1.8 | WP_084136935.1 | -
Diguanylate cyclase | 2 GTP → 2 Diphosphate + Cyclic diguanosine monophosphate | cytosol | - | WP_028597900.1 or WP_028597973.1 or WP_028597987.1 or WP_028599029.1 or WP_028599543.1 or WP_028599808.1 or WP_052333308.1 or WP_084137059.1 | -
GTP amine hydrolysis (spontaneous) | GTP + H+ + H2O → Ammonium + XTP | cytosol | - | none (spontaneous) | -
Nucleoside triphosphate pyrophosphorylase (xtp) | H2O + XTP → H+ + Diphosphate + Xanthosine 5'-phosphate | cytosol | 3.6.1.66 | WP_028599065.1 | -
Linear diguanylate phosphodiesterase | H2O + 5-Phosphoguanylyl(3->5)guanosine → 2 GMP + H+ | cytosol | - | - | -
Nucleoside-diphosphate kinase (ATP:GDP) | ATP + GDP ⇌ ADP + GTP | cytosol | 2.7.4.6 | WP_028597233.1 or WP_028599771.1 | -
Nucleoside-diphosphate kinase (ATP:UDP) | ATP + UDP ⇌ ADP + UTP | cytosol | 2.7.4.6 | WP_028597233.1 or WP_028599771.1 | -
Nucleoside triphosphate pyrophosphorylase (utp) | H2O + UTP → H+ + Diphosphate + UMP | cytosol | 3.6.1.8 | WP_084136935.1 | -
Nicotinate-nucleotide adenylyltransferase | ATP + H+ + Nicotinate D-ribonucleotide ⇌ Deamino-NAD+ + Diphosphate | cytosol | 2.7.7.18 | WP_028597155.1 | -
5'-nucleotidase (CMP) | CMP + H2O → Cytidine + Phosphate | cytosol | 3.1.3.91 | WP_052333075.1 | -
Cytidine deaminase | Cytidine + H+ + H2O → Ammonium + Uridine | cytosol | 3.5.4.5 | WP_028597055.1 | -
ATP:cytidine 5'-phosphotransferase | ATP + Cytidine → ADP + CMP + H+ | cytosol | 2.7.1.48 | WP_028598646.1 or WP_084137104.1 | -
Cytidine kinase (GTP) | Cytidine + GTP → CMP + GDP + H+ | cytosol | 2.7.1.48 | WP_028598646.1 or WP_084137104.1 | -
5'-nucleotidase (AMP) | AMP + H2O → Adenosine + Phosphate | cytosol | 3.1.3.5 | WP_052333075.1 | -
Adenosine deaminase | Adenosine + H+ + H2O → Inosine + Ammonium | cytosol | 3.5.4.4 | WP_028597537.1 | -
Inosine hydrolase | H2O + Inosine → Hypoxanthine + D-Ribose | cytosol | 3.2.2.8 | WP_028598226.1 or WP_043111041.1 or WP_043111723.1 or WP_052333660.1 | -
Adenosine kinase | Adenosine + ATP → ADP + AMP + H+ | cytosol | 2.7.1.74 | WP_043111204.1 | -
Nucleoside-triphosphatase (GTP) | GTP + H2O → GDP + H+ + Phosphate | cytosol | 3.6.5.6 | WP_028596890.1 | -
Nucleoside triphosphate pyrophosphorylase (gtp) | GTP + H2O → GMP + H+ + Diphosphate | cytosol | 3.6.1.8 | WP_084136935.1 | -
Nucleoside triphosphate pyrophosphorylase (atp) | ATP + H2O → AMP + H+ + Diphosphate | cytosol | 3.6.1.8 | WP_084136935.1 | -
Nucleoside triphosphate tripolyhydrolase | GTP + H2O → Guanosine + Inorganic triphosphate | cytosol | - | WP_028598908.1 | -
Ribonucleoside-diphosphate reductase (ADP) | ADP + Reduced thioredoxin → DADP + H2O + Oxidized thioredoxin | cytosol | 1.17.4.1 | WP_028599517.1 or WP_043111532.1 | -
Deoxyadenylate kinase | ATP + DAMP ⇌ ADP + DADP | cytosol | 2.7.4.3 | WP_028598216.1 or WP_043111588.1 | -
Nucleoside-diphosphate kinase (ATP:dADP) | ATP + DADP ⇌ ADP + DATP | cytosol | 2.7.4.6 | WP_028597233.1 or WP_028599771.1 | -
DATP amine hydrolysis (spontaneous) | DATP + H+ + H2O → DITP + Ammonium | cytosol | - | none (spontaneous) | -
Nucleoside triphosphate pyrophosphorylase (ditp) | DITP + H2O → DIMP + H+ + Diphosphate | cytosol | 3.6.1.66 | WP_028599065.1 or WP_084136935.1 | -
5'-nucleotidase (dIMP) | DIMP + H2O → Deoxyinosine + Phosphate | cytosol | - | - | -
Nucleoside triphosphate pyrophosphorylase (datp) | DATP + H2O → DAMP + H+ + Diphosphate | cytosol | 3.6.1.19 | WP_084136935.1 | -
5'-nucleotidase (dAMP) | DAMP + H2O → Deoxyadenosine + Phosphate | cytosol | 3.1.3.89 | WP_052333075.1 | -
Deoxyadenosine deaminase | Deoxyadenosine + H+ + H2O → Deoxyinosine + Ammonium | cytosol | 3.5.4.4 | WP_028597537.1 | -
Ribonucleoside-diphosphate reductase (GDP) | GDP + Reduced thioredoxin → DGDP + H2O + Oxidized thioredoxin | cytosol | 1.17.4.1 | WP_028599517.1 or WP_043111532.1 | -
Deoxyguanylate kinase (dGMP:ATP) | ATP + DGMP ⇌ ADP + DGDP | cytosol | 2.7.4.8 | WP_043110725.1 | -
Nucleoside-diphosphate kinase (ATP:dGDP) | ATP + DGDP ⇌ ADP + DGTP | cytosol | 2.7.4.6 | WP_028597233.1 or WP_028599771.1 | -
Nucleoside triphosphate pyrophosphorylase (dgtp) | DGTP + H2O → DGMP + H+ + Diphosphate | cytosol | 3.6.1.19 | WP_084136935.1 | -
5'-nucleotidase (dGMP) | DGMP + H2O → Deoxyguanosine + Phosphate | cytosol | 3.1.3.89 | WP_052333075.1 | -
Nucleoside triphosphate tripolyhydrolase | DGTP + H2O → Deoxyguanosine + Inorganic triphosphate | cytosol | 3.1.5.1 | WP_028598908.1 | -
Ribonucleoside-diphosphate reductase (UDP) | Reduced thioredoxin + UDP → DUDP + H2O + Oxidized thioredoxin | cytosol | 1.17.4.1 | WP_028599517.1 or WP_043111532.1 | -

Genes: WP_028597537.1, WP_028599364.1, WP_028598216.1, WP_043111204.1, WP_028597532.1, WP_084137478.1, WP_028597055.1, WP_028598646.1, WP_084137104.1, WP_043111592.1, WP_043111588.1, WP_043110725.1, WP_028597900.1, WP_028597973.1, WP_028597987.1, WP_028599029.1, WP_028599543.1, WP_028599808.1, WP_052333308.1, WP_084137059.1, WP_028598281.1, WP_028597280.1, WP_028597282.1, WP_028597384.1, WP_028598493.1, WP_028598296.1, WP_028598492.1, WP_043111183.1, WP_052333098.1, WP_084136955.1, WP_084137053.1, WP_028598226.1, WP_043111041.1, WP_043111723.1, WP_052333660.1, WP_028597233.1, WP_028599771.1, WP_028597155.1, WP_028597646.1, WP_052332907.1, WP_052333075.1, WP_052333387.1, WP_028596890.1, WP_084136935.1, WP_028599065.1, WP_028598908.1, WP_028597283.1, WP_028599831.1, WP_028599517.1, WP_043111532.1, WP_028597674.1, WP_028597404.1, WP_028596988.1, WP_028598961.1, WP_028599546.1, WP_052333205.1